Photobacterium_phosphoreum_A12_bc58_testmultiplegenomes (TheMEMOLab/SalmonMicrobialGenomeAtlas_SMGA): Nitrogen metabolism
Organism: Photobacterium phosphoreum
3 reactions and 2 genes.

1. NADH:hydroxylamine oxidoreductase
   Water + Nicotinamide adenine dinucleotide + Ammonium <=> 2 proton + Hydroxylamine + Nicotinamide adenine dinucleotide - reduced  (cytosol)
   Genes: Photobacterium_phosphoreum_A12_bc58__testmultiplegenomes.RAST.CDS.3841

2. nitric oxide dioxygenase, EC 1.14.12.17
   Nicotinamide adenine dinucleotide - reduced + 2 Nitric oxide + 2 O2 => proton + Nicotinamide adenine dinucleotide + 2 Nitrate  (cytosol)
   Genes: Photobacterium_phosphoreum_A12_bc58__testmultiplegenomes.RAST.CDS.897

3. nitric oxide dioxygenase, EC 1.14.12.17
   Nicotinamide adenine dinucleotide phosphate - reduced + 2 Nitric oxide + 2 O2 => proton + Nicotinamide adenine dinucleotide phosphate + 2 Nitrate  (cytosol)
   Genes: Photobacterium_phosphoreum_A12_bc58__testmultiplegenomes.RAST.CDS.897

Genes: Photobacterium_phosphoreum_A12_bc58__testmultiplegenomes.RAST.CDS.3841, Photobacterium_phosphoreum_A12_bc58__testmultiplegenomes.RAST.CDS.897